A KEGG organism pathway
Organism: Micromonospora tulbaghiae (Prokaryotes > Bacteria > Actinomycetota > Micromonospora)
Projected from a reference pathway through KEGG orthologs, so not all of it need apply to this organism.

Reaction sequence 1 (genes listed for only part of it)
Step 1: Acetyl-CoA <=> Malonyl-CoA. ATP + Acetyl-CoA + HCO3- <=> ADP + Orthophosphate + Malonyl-CoA (R00742, EC 6.4.1.2). Catalysed by acetyl-CoA carboxylase, biotin carboxylase subunit: CSH63_07570, CSH63_25675; acetyl-CoA carboxylase biotin carboxyl carrier protein: accB (CSH63_07565), CSH63_31145; acetyl-CoA/propionyl-CoA/long-chain acyl-CoA carboxylase, biotin carboxylase, biotin carboxyl carrier protein: CSH63_20345.
Step 2: Malonyl-CoA => Malonyl-[acyl-carrier protein]. Malonyl-CoA + Acyl-carrier protein <=> CoA + Malonyl-[acyl-carrier protein] (R01626, EC 2.3.1.39). Catalysed by [acyl-carrier-protein] S-malonyltransferase: CSH63_00965.
Step 3: From the substrate of step 1: Acetyl-CoA => Acetyl-[acyl-carrier protein]. Reaction R01624. No gene is listed for this step.
Step 4: Acetyl-[acyl-carrier protein] + Malonyl-[acyl-carrier protein] => Acetoacetyl-[acp]. Acetyl-[acyl-carrier protein] + Malonyl-[acyl-carrier protein] <=> Acetoacetyl-[acp] + CO2 + Acyl-carrier protein (R04355, EC 2.3.1.179). Catalysed by 3-oxoacyl-[acyl-carrier-protein] synthase II: fabF (CSH63_00950), CSH63_06585, CSH63_07615, CSH63_07630.
  Alternative to steps 3-4: Acetyl-CoA + Malonyl-[acyl-carrier protein] => Acetoacetyl-[acp]. Acetyl-CoA + Malonyl-[acyl-carrier protein] <=> Acetoacetyl-[acp] + CoA + CO2 (R10707, EC 2.3.1.180). Catalysed by 3-oxoacyl-[acyl-carrier-protein] synthase III: CSH63_00960.

Further reactions
  Acetoacetyl-[acp] <=> (3R)-3-Hydroxybutanoyl-[acyl-carrier protein]. (3R)-3-Hydroxybutanoyl-[acyl-carrier protein] + NADP+ <=> Acetoacetyl-[acp] + NADPH + H+ (R04533, EC 1.1.1.100). Catalysed by 3-oxoacyl-[acyl-carrier protein] reductase: CSH63_00255, CSH63_00810, CSH63_03145, CSH63_11475, CSH63_11665, CSH63_21090, CSH63_24995, CSH63_31480.
  Butyryl-[acp] + Malonyl-[acyl-carrier protein] => 3-Oxohexanoyl-[acp]. Butyryl-[acp] + Malonyl-[acyl-carrier protein] <=> 3-Oxohexanoyl-[acp] + CO2 + Acyl-carrier protein (R04952, EC 2.3.1.179). Catalysed by 3-oxoacyl-[acyl-carrier-protein] synthase II: fabF, CSH63_06585, CSH63_07615, CSH63_07630.
  3-Oxohexanoyl-[acp] <=> (3R)-3-Hydroxyhexanoyl-[acyl-carrier protein]. (3R)-3-Hydroxyhexanoyl-[acyl-carrier protein] + NADP+ <=> 3-Oxohexanoyl-[acp] + NADPH + H+ (R04953, EC 1.1.1.100). Catalysed by 3-oxoacyl-[acyl-carrier protein] reductase: CSH63_00255, CSH63_00810, CSH63_03145, CSH63_11475, CSH63_11665, CSH63_21090, CSH63_24995, CSH63_31480.
  Hexanoyl-[acp] + Malonyl-[acyl-carrier protein] => 3-Oxooctanoyl-[acp]. Hexanoyl-[acp] + Malonyl-[acyl-carrier protein] <=> 3-Oxooctanoyl-[acp] + CO2 + Acyl-carrier protein (R04957, EC 2.3.1.179). Catalysed by 3-oxoacyl-[acyl-carrier-protein] synthase II: fabF, CSH63_06585, CSH63_07615, CSH63_07630.
  3-Oxooctanoyl-[acp] <=> (3R)-3-Hydroxyoctanoyl-[acyl-carrier protein]. (3R)-3-Hydroxyoctanoyl-[acyl-carrier protein] + NADP+ <=> 3-Oxooctanoyl-[acp] + NADPH + H+ (R04536, EC 1.1.1.100). Catalysed by 3-oxoacyl-[acyl-carrier protein] reductase: CSH63_00255, CSH63_00810, CSH63_03145, CSH63_11475, CSH63_11665, CSH63_21090, CSH63_24995, CSH63_31480.
  Octanoyl-[acp] + Malonyl-[acyl-carrier protein] => 3-Oxodecanoyl-[acp]. Octanoyl-[acp] + Malonyl-[acyl-carrier protein] <=> 3-Oxodecanoyl-[acp] + CO2 + Acyl-carrier protein (R04960, EC 2.3.1.179). Catalysed by 3-oxoacyl-[acyl-carrier-protein] synthase II: fabF, CSH63_06585, CSH63_07615, CSH63_07630.
  3-Oxodecanoyl-[acp] <=> (3R)-3-Hydroxydecanoyl-[acyl-carrier protein]. (3R)-3-Hydroxydecanoyl-[acyl-carrier protein] + NADP+ <=> 3-Oxodecanoyl-[acp] + NADPH (R04534, EC 1.1.1.100). Catalysed by 3-oxoacyl-[acyl-carrier protein] reductase: CSH63_00255, CSH63_00810, CSH63_03145, CSH63_11475, CSH63_11665, CSH63_21090, CSH63_24995, CSH63_31480.
  Decanoyl-[acp] + Malonyl-[acyl-carrier protein] => 3-Oxododecanoyl-[acp]. Decanoyl-[acp] + Malonyl-[acyl-carrier protein] <=> 3-Oxododecanoyl-[acp] + CO2 + Acyl-carrier protein (R04963, EC 2.3.1.179). Catalysed by 3-oxoacyl-[acyl-carrier-protein] synthase II: fabF, CSH63_06585, CSH63_07615, CSH63_07630.
  3-Oxododecanoyl-[acp] <=> (3R)-3-Hydroxydodecanoyl-[acyl-carrier protein]. (3R)-3-Hydroxydodecanoyl-[acyl-carrier protein] + NADP+ <=> 3-Oxododecanoyl-[acp] + NADPH + H+ (R04964, EC 1.1.1.100). Catalysed by 3-oxoacyl-[acyl-carrier protein] reductase: CSH63_00255, CSH63_00810, CSH63_03145, CSH63_11475, CSH63_11665, CSH63_21090, CSH63_24995, CSH63_31480.
  Dodecanoyl-[acyl-carrier protein] + Malonyl-[acyl-carrier protein] => 3-Oxotetradecanoyl-[acp]. Dodecanoyl-[acyl-carrier protein] + Malonyl-[acyl-carrier protein] <=> 3-Oxotetradecanoyl-[acp] + CO2 + Acyl-carrier protein (R04726, EC 2.3.1.179). Catalysed by 3-oxoacyl-[acyl-carrier-protein] synthase II: fabF, CSH63_06585, CSH63_07615, CSH63_07630.
  3-Oxotetradecanoyl-[acp] <=> (3R)-3-Hydroxytetradecanoyl-[acyl-carrier protein]. (3R)-3-Hydroxytetradecanoyl-[acyl-carrier protein] + NADP+ <=> 3-Oxotetradecanoyl-[acp] + NADPH + H+ (R04566, EC 1.1.1.100). Catalysed by 3-oxoacyl-[acyl-carrier protein] reductase: CSH63_00255, CSH63_00810, CSH63_03145, CSH63_11475, CSH63_11665, CSH63_21090, CSH63_24995, CSH63_31480.
  Tetradecanoyl-[acp] + Malonyl-[acyl-carrier protein] => 3-Oxohexadecanoyl-[acp]. Tetradecanoyl-[acp] + Malonyl-[acyl-carrier protein] <=> 3-Oxohexadecanoyl-[acp] + CO2 + Acyl-carrier protein (R04968, EC 2.3.1.179). Catalysed by 3-oxoacyl-[acyl-carrier-protein] synthase II: fabF, CSH63_06585, CSH63_07615, CSH63_07630.
  3-Oxohexadecanoyl-[acp] <=> (3R)-3-Hydroxypalmitoyl-[acyl-carrier protein]. (3R)-3-Hydroxypalmitoyl-[acyl-carrier protein] + NADP+ <=> 3-Oxohexadecanoyl-[acp] + NADPH + H+ (R04543, EC 1.1.1.100). Catalysed by 3-oxoacyl-[acyl-carrier protein] reductase: CSH63_00255, CSH63_00810, CSH63_03145, CSH63_11475, CSH63_11665, CSH63_21090, CSH63_24995, CSH63_31480.
  Hexadecanoic acid => Palmitoyl-CoA. ATP + Hexadecanoic acid + CoA <=> AMP + Palmitoyl-CoA + Diphosphate (R01280, EC 6.2.1.3). Catalysed by long-chain-fatty-acid---CoA ligase: CSH63_01950, CSH63_02480, CSH63_11260, CSH63_29095.
  Acyl-[acyl-carrier protein] + Malonyl-[acyl-carrier protein] => 3-Oxoacyl-[acyl-carrier protein]. Acyl-[acyl-carrier protein] + Malonyl-[acyl-carrier protein] <=> 3-Oxoacyl-[acyl-carrier protein] + CO2 + Acyl-carrier protein (R02768, EC 2.3.1.179). Catalysed by 3-oxoacyl-[acyl-carrier-protein] synthase II: fabF, CSH63_06585, CSH63_07615, CSH63_07630.
  3-Oxoacyl-[acyl-carrier protein] <=> (3R)-3-Hydroxyacyl-[acyl-carrier protein]. (3R)-3-Hydroxyacyl-[acyl-carrier protein] + NADP+ <=> 3-Oxoacyl-[acyl-carrier protein] + NADPH + H+ (R02767, EC 1.1.1.100). Catalysed by 3-oxoacyl-[acyl-carrier protein] reductase: CSH63_00255, CSH63_00810, CSH63_03145, CSH63_11475, CSH63_11665, CSH63_21090, CSH63_24995, CSH63_31480.
  Hexadecanoyl-[acp] + Malonyl-[acyl-carrier protein] => 3-Oxostearoyl-[acp]. Hexadecanoyl-[acp] + Malonyl-[acyl-carrier protein] <=> 3-Oxostearoyl-[acp] + Acyl-carrier protein + CO2 (R07762, EC 2.3.1.179). Catalysed by 3-oxoacyl-[acyl-carrier-protein] synthase II: fabF, CSH63_06585, CSH63_07615, CSH63_07630.
  3-Oxostearoyl-[acp] <=> (3R)-3-Hydroxyoctadecanoyl-[acyl-carrier protein]. 3-Oxostearoyl-[acp] + NADPH + H+ <=> (3R)-3-Hydroxyoctadecanoyl-[acyl-carrier protein] + NADP+ (R07763, EC 1.1.1.100). Catalysed by 3-oxoacyl-[acyl-carrier protein] reductase: CSH63_00255, CSH63_00810, CSH63_03145, CSH63_11475, CSH63_11665, CSH63_21090, CSH63_24995, CSH63_31480.
  Octadecanoyl-[acyl-carrier protein] => Oleoyl-[acyl-carrier protein]. Octadecanoyl-[acyl-carrier protein] + 2 Reduced ferredoxin + Oxygen + 2 H+ <=> Oleoyl-[acyl-carrier protein] + 2 Oxidized ferredoxin + 2 H2O (R03370, EC 1.14.19.2). Catalysed by acyl-[acyl-carrier protein] desaturase: CSH63_13240.
  Hexadecanoyl-[acp] => Hexadecenoyl-[acyl-carrier protein]. Hexadecanoyl-[acp] + 2 Reduced ferredoxin + Oxygen + 2 H+ <=> Hexadecenoyl-[acyl-carrier protein] + 2 Oxidized ferredoxin + 2 H2O (R08161, EC 1.14.19.2). Catalysed by acyl-[acyl-carrier protein] desaturase: CSH63_13240.
  Long-chain fatty acid => Long-chain acyl-CoA. ATP + Long-chain fatty acid + CoA <=> AMP + Diphosphate + Long-chain acyl-CoA (R00390, EC 6.2.1.3). Catalysed by long-chain-fatty-acid---CoA ligase: CSH63_01950, CSH63_02480, CSH63_11260, CSH63_29095.

Other genes on the map
  CSH63_00955: acyl carrier protein [K02078]
  CSH63_06580: phosphopantetheine-binding-protein [K02078]
  CSH63_06595: phosphopantetheine-binding protein [K02078]
  CSH63_07605: phosphopantetheine-binding-protein [K02078]
  CSH63_11980: phosphopantetheine-binding protein [K02078]

Name of this pathway: Fatty acid biosynthesis - Micromonospora tulbaghiae
KEGG pathway mtua00061
Class: Metabolism > Lipid metabolism

Modules complete in this genome
  beta-Oxidation, acyl-CoA synthesis (M00086)
